Tetrahydrofolate biosynthesis in Noviherbaspirillum autotrophicum

Class: Cofactor biosynthesis. Proteins placed by automatic annotation (unreviewed entries).

Sub-pathway: 7,8-dihydrofolate from 2-amino-4-hydroxy-6-hydroxymethyl-7,8-dihydropteridine diphosphate and 4-aminobenzoate
Step 1 of 2: dihydropteroate synthase (EC 2.5.1.15). Genes: TSA66_17770 (A0A0C2BW30)
  (7,8-dihydropterin-6-yl)methyl diphosphate + 4-aminobenzoate = 7,8-dihydropteroate + diphosphate [RHEA:19949]
Step 2 of 2: tetrahydrofolate synthase (EC 6.3.2.17); dihydrofolate synthase (EC 6.3.2.12). Genes: TSA66_17985 (A0A0C2BW63)
  (6S)-5,6,7,8-tetrahydrofolyl-(gamma-L-Glu)(n) + L-glutamate + ATP = (6S)-5,6,7,8-tetrahydrofolyl-(gamma-L-Glu)(n+1) + ADP + phosphate + H(+) [RHEA:10580]
  7,8-dihydropteroate + L-glutamate + ATP = 7,8-dihydrofolate + ADP + phosphate + H(+) [RHEA:23584]
  (6R)-5,10-methylenetetrahydrofolyl-(gamma-L-Glu)(n) + L-glutamate + ATP = (6R)-5,10-methylenetetrahydrofolyl-(gamma-L-Glu)(n+1) + ADP + phosphate + H(+) [RHEA:51912]
  10-formyltetrahydrofolyl-(gamma-L-Glu)(n) + L-glutamate + ATP = 10-formyltetrahydrofolyl-(gamma-L-Glu)(n+1) + ADP + phosphate + H(+) [RHEA:51904]

Sub-pathway: 5,6,7,8-tetrahydrofolate from 7,8-dihydrofolate
Step 1 of 1: dihydrofolate reductase (EC 1.5.1.3). Genes: TSA66_08945 (A0A0C2BLS8)
  (6S)-5,6,7,8-tetrahydrofolate + NADP(+) = 7,8-dihydrofolate + NADPH + H(+) [RHEA:15009]

Not placed at a step:
Other members. Genes: TSA66_14590 (A0A0C2BUN0)
